# SDC1
Organism: Callithrix jacchus

Receptors in cell-cell communication lists:
1. ADGRA2: listed by ConnectomeDB2025; inferred from the human pair; PMID 30477585